Organism: Ziziphus jujuba
Source: PlantRegMap
Method: promoter scan with the factor's binding motif, no further support

Genes with the motif in their promoter (267):
LOC107403385, LOC107403666, LOC107403667, LOC107403825, LOC107404006, LOC107404130, LOC107404345, LOC107404381, LOC107404413, LOC107405140, LOC107405163, LOC107405295, LOC107405334, LOC107405576, LOC107405624, LOC107405723, LOC107405728, LOC107405787, LOC107406048, LOC107406075, LOC107406191, LOC107406461, LOC107406500, LOC107406595, LOC107407005,
LOC107407025, LOC107407109, LOC107407132, LOC107407342, LOC107407534, LOC107407622, LOC107407676, LOC107407971, LOC107408095, LOC107408098, LOC107408170, LOC107408616, LOC107408932, LOC107409053, LOC107409248, LOC107409563, LOC107409601, LOC107409632, LOC107409814, LOC107410252, LOC107410413, LOC107410537, LOC107410578, LOC107410763, LOC107410913,
LOC107410920, LOC107410934, LOC107410988, LOC107411068, LOC107411186, LOC107411388, LOC107411411, LOC107411462, LOC107411605, LOC107411674, LOC107411715, LOC107411723, LOC107412025, LOC107412512, LOC107412748, LOC107412797, LOC107412821, LOC107413242, LOC107413739, LOC107413830, LOC107413903, LOC107413998, LOC107414047, LOC107414164, LOC107414182,
LOC107414452, LOC107414477, LOC107414681, LOC107414709, LOC107414793, LOC107414822, LOC107415005, LOC107415081, LOC107415170, LOC107415298, LOC107415387, LOC107415654, LOC107415721, LOC107415731, LOC107415740, LOC107415746, LOC107415757, LOC107415993, LOC107416250, LOC107416293, LOC107416350, LOC107416567, LOC107417037, LOC107417191, LOC107417247,
LOC107417253, LOC107417431, LOC107417710, LOC107417733, LOC107417740, LOC107417748, LOC107417793, LOC107417908, LOC107418355, LOC107418734, LOC107418848, LOC107418849, LOC107418981, LOC107418988, LOC107419031, LOC107419062, LOC107419650, LOC107419660, LOC107419748, LOC107419756, LOC107419843, LOC107419899, LOC107420373, LOC107420523, LOC107420559,
LOC107420564, LOC107420631, LOC107420710, LOC107420759, LOC107420868, LOC107420871, LOC107420891, LOC107420904, LOC107421086, LOC107421116, LOC107421221, LOC107421295, LOC107421357, LOC107421370, LOC107421806, LOC107421881, LOC107421923, LOC107422056, LOC107422070, LOC107422271, LOC107422324, LOC107422375, LOC107422769, LOC107422827, LOC107422846,
LOC107422863, LOC107422955, LOC107423063, LOC107423111, LOC107423225, LOC107423246, LOC107423276, LOC107423350, LOC107423468, LOC107423490, LOC107423709, LOC107423755, LOC107423976, LOC107423991, LOC107424066, LOC107424117, LOC107424244, LOC107424274, LOC107424358, LOC107424564, LOC107425669, LOC107425894, LOC107425957, LOC107426101, LOC107426301,
LOC107426314, LOC107426366, LOC107426393, LOC107426401, LOC107426581, LOC107426665, LOC107426809, LOC107426841, LOC107426909, LOC107427165, LOC107427410, LOC107427472, LOC107427499, LOC107427549, LOC107427626, LOC107427650, LOC107428287, LOC107428300, LOC107428536, LOC107428600, LOC107428625, LOC107428732, LOC107429025, LOC107429264, LOC107429301,
LOC107429359, LOC107429700, LOC107429715, LOC107429774, LOC107429879, LOC107429988, LOC107430529, LOC107430563, LOC107430748, LOC107430778, LOC107430783, LOC107430792, LOC107431038, LOC107431078, LOC107431315, LOC107431353, LOC107431413, LOC107431561, LOC107431809, LOC107431874, LOC107431889, LOC107431898, LOC107431953, LOC107432006, LOC107432011,
LOC107432052, LOC107432064, LOC107432129, LOC107432181, LOC107432202, LOC107432239, LOC107432272, LOC107432298, LOC107432448, LOC107432533, LOC107432715, LOC107432909, LOC107433049, LOC107433143, LOC107433191, LOC107433423, LOC107433560, LOC107433580, LOC107433667, LOC107433683, LOC107433830, LOC107433862, LOC107433937, LOC107434470, LOC107434636,
LOC107434696, LOC107434984, LOC107435161, LOC107435165, LOC107435290, LOC107435547, LOC107435568, LOC107435604, LOC107435678, LOC107435725, LOC107435774, LOC107435779, LOC107435844, LOC107435964, TRNAE-CUC, TRNAL-AAG, TRNAY-GUA

Regulon: LOC107424928 targets
Product: telomere repeat-binding factor 2
